Pathway: Histidine metabolism - Prevotella bivia
KEGG pathway pbiv00340
Organism: Prevotella bivia (Prokaryotes > Bacteria > Bacteroidota > Prevotella)
Derived from the reference map by orthology, which does not show that the pathway is active here.
Class: Metabolism > Amino acid metabolism

Histidine degradation, histidine => N-formiminoglutamate => glutamate (module M00045, complete in this genome):
Step 1: L-Histidine => Urocanate. L-Histidine <=> Urocanate + Ammonia (R01168, EC 4.3.1.3). Catalysed by histidine ammonia-lyase: hutH (QP022_03630).
Step 2: Urocanate => 4-Imidazolone-5-propanoate. 4-Imidazolone-5-propanoate <=> Urocanate + H2O (R02914, EC 4.2.1.49). Catalysed by urocanate hydratase: QP022_03625.
Step 3: 4-Imidazolone-5-propanoate => N-Formimino-L-glutamate. 4-Imidazolone-5-propanoate + H2O <=> N-Formimino-L-glutamate (R02288, EC 3.5.2.7). Catalysed by imidazolonepropionase: hutI (QP022_03635).
Step 4: N-Formimino-L-glutamate => N-Formyl-L-glutamate. Reaction R02286. No gene is listed for this step.
Step 5: N-Formyl-L-glutamate => L-Glutamate. Reaction R00525. No gene is listed for this step.
* Alternative to steps 4-5: N-Formimino-L-glutamate <=> L-Glutamate. 5-Formiminotetrahydrofolate + L-Glutamate <=> Tetrahydrofolate + N-Formimino-L-glutamate (R02287, EC 2.1.2.5). Catalysed by glutamate formiminotransferase / formiminotetrahydrofolate cyclodeaminase: ftcD (QP022_03620).

Further reactions:
* 3-(Imidazol-4-yl)-2-oxopropyl phosphate <=> L-Histidinol phosphate. L-Histidinol phosphate + 2-Oxoglutarate <=> 3-(Imidazol-4-yl)-2-oxopropyl phosphate + L-Glutamate (R03243, EC 2.6.1.9). Catalysed by histidinol-phosphate aminotransferase: hisC (QP022_07340).

Modules complete in this genome:
* Histidine degradation, histidine => N-formiminoglutamate => glutamate (M00045)
